Adenosylcobalamin biosynthesis in Pustulibacterium marinum

Class: Cofactor biosynthesis. Proteins placed by automatic annotation (unreviewed entries).

Sub-pathway: adenosylcobalamin from cob(II)yrinate a,c-diamide
Step 2 of 7: corrinoid adenosyltransferase (EC 2.5.1.17). Genes: SAMN05216480_11029 (A0A1I7HLW8)
  2 cob(II)alamin + reduced [electron-transfer flavoprotein] + 2 ATP = 2 adenosylcob(III)alamin + 2 triphosphate + oxidized [electron-transfer flavoprotein] + 3 H(+) [RHEA:28671]
  2 cob(II)yrinate a,c diamide + reduced [electron-transfer flavoprotein] + 2 ATP = 2 adenosylcob(III)yrinate a,c-diamide + 2 triphosphate + oxidized [electron-transfer flavoprotein] + 3 H(+) [RHEA:11528]
